# RNA processing > pre-mRNA splicing > U2-type-intron-specific major spliceosome > U1 small nuclear ribonucleoprotein particle (snRNP) > accessory protein activities > pre-mRNA-processing protein (LUC7)

Organism: Citrus clementina
Source: MapMan bin assignment (PLAZA 5.0)

Genes assigned to this bin (2):
- LOC18038473 (luc7-like protein)
- LOC18031391 (luc7-like protein 3)

Identifier: 16.2.1.1.5.2
Parent bin: RNA processing > pre-mRNA splicing > U2-type-intron-specific major spliceosome > U1 small nuclear ribonucleoprotein particle (snRNP) > accessory protein activities
